Target: Ptpru
Organism: Mus musculus (translated from human by orthology)
Identifier: B1AUH1
Protein name: Receptor-type tyrosine-protein phosphatase U

Regulation collected from pathway and interaction resources:
1. Gnai2 (Guanine nucleotide-binding protein G(i) subunit alpha-2) acts on Ptpru [CellTalkDB, Cellinker, EMBRACE, Fantom5, HPRD, Ramilowski2015, iTALK; PMID 16298104]
2. Kit (Mast/stem cell growth factor receptor Kit) acts on Ptpru [CancerCellMap, HPRD, NetPath, PhosphoPoint, SPIKE, Wang; PMID 10397721]
3. Omg acts on Ptpru [ICELLNET; PMID 36178190]
4. Ostn (Osteocrin) acts on Ptpru [ICELLNET; PMID 36178190]
5. Signalling regulators without a cited paper, each inhibits Ptpru: Cdc42 [Wang]
6. Signalling regulators without a cited paper, each activates Ptpru: Sstr1, Tnf [Wang]
7. Ar (Androgen receptor) regulates transcription of Ptpru [HTRIdb; PMID 20610535]
8. Prdm14 (PR domain zinc finger protein 14) regulates transcription of Ptpru [PAZAR, ReMap, DoRothEA confidence B; PMID 20953172]
9. Tal1 (T-cell acute lymphocytic leukemia protein 1 homolog) represses transcription of Ptpru [Pavlidis2021; PMID 16621969]
10. Tp53 (Cellular tumor antigen p53) regulates transcription of Ptpru [PAZAR, ReMap, DoRothEA confidence B; PMID 21394211]
11. Trim28 (Transcription intermediary factor 1-beta) regulates transcription of Ptpru [PAZAR; PMID 17542650]
12. Binding partners, no direction known: Ptpru [Lit-BM-17, NetPath; PMID 15978577, 10397721]